# Phytohormone action > gibberellin > biosynthesis > gibberellin 3-oxidase

Organism: Brassica napus
Source: MapMan bin assignment (PLAZA 5.0)

Genes assigned to this bin (11):
- C02p37400
- A06p11610
- A08p15000
- C05p13750
- C08p44900
- A02p23640
- A02p23650
- C02p37410
- A09p61350
- C03p83100
- A07p45310

Identifier: 11.6.1.6
Parent bin: Phytohormone action > gibberellin > biosynthesis
